Lipopolysaccharide biosynthesis in Prosthecobacter gellanilyticus

Class: Bacterial outer membrane biogenesis. Proteins placed by automatic annotation (unreviewed entries).

Member: 3-deoxy-8-phosphooctulonate synthase (EC 2.5.1.55). Genes: kdsA (BGE01nite_40240, A0A512MDC2)
  D-arabinose 5-phosphate + phosphoenolpyruvate + H2O = 3-deoxy-alpha-D-manno-2-octulosonate-8-phosphate + phosphate [RHEA:14053]
